(S)-3-hydroxy-3-methylglutaryl-CoA degradation in Origma solitaria

Class: Metabolic intermediate metabolism. Proteins placed by automatic annotation (unreviewed entries).

Sub-pathway: acetoacetate from (S)-3-hydroxy-3-methylglutaryl-CoA
Step 1 of 1: hydroxymethylglutaryl-CoA lyase (EC 4.1.3.4). Genes: Hmgcl (ORISOL_R05448, A0A7K6DMG5), Hmgcll1 (ORISOL_R11842, A0A7K6DQJ7)
  (3S)-3-hydroxy-3-methylglutaryl-CoA = acetoacetate + acetyl-CoA [RHEA:24404]
